Organism: Drosophila melanogaster
Source: FlyCyc (gene list; steps from MetaCyc) (computationally predicted pathway/genome database)

Reactions in order:
1. H2O + L-arginine => urea + L-ornithine (EC 3.5.3.1)
2. L-ornithine + 2-oxoglutarate => L-glutamate + L-glutamate 5-semialdehyde (EC 2.6.1.13)
3. L-glutamate 5-semialdehyde <=> H+ + H2O + (S)-1-pyrroline-5-carboxylate (spontaneous)
4. (S)-1-pyrroline-5-carboxylate + NAD(P)H + 2 H+ => L-proline + NAD(P)+ (EC 1.5.1.2)

Genes (4): P5cr-2, P5cr, arg, Oat

Pathway name: arginine degradation VI (arginase 2 pathway)

Identifier: ARG-PRO-PWY
Pathway class: L-arginine Degradation
Linked pathways: L-proline -> L-proline degradation I
Expected taxonomic range: Viridiplantae; Cyanobacteriota; Fungi
Key reactions: arginase; pyrroline-5-carboxylate reductase
References: PMID 6997271, 7009582, 8759304, 14263163, 10648527

Summary (from the reference record of this pathway):
General Background

Arginase-mediated L-arginine degradation is widely distributed in the biosphere and is found in all primary kingdoms [PMID 8759304]. The first step in this process, catalyzed by the enzyme arginase, is the hydrolysis of L-arginine to form L-ornithine and urea.

There are many variations of the arginase pathway, since the fate of the products of the arginase reaction may be different in different organisms. Variants of arginase-based L-arginine-degradation pathways include L-arginine degradation I (arginase pathway), L-arginine degradation VI (arginase 2 pathway), and L-arginine degradation VII (arginase 3 pathway).

About This Pathway

The preferred nitrogen sources of Saccharomyces cerevisiae are ammonia, L-asparagine, and L-glutamine. However, if these sources are not available, Saccharomyces cerevisiae is able to utilize arginine as its sole nitrogen source.

Earlier work has established that Saccharomyces cerevisiae converts L-arginine via L-ornithine to L-glutamate-5-semialdehyde, which undergoes a spontaneous cyclization reaction, forming (S)-1-pyrroline-5-carboxylate (P5C). This sequence of reactions is identical to the "classical" arginase pathway (see L-arginine degradation I (arginase pathway)) [PMID 14263163]. However, while in the "classical" pathway P5C is coverted to L-glutamate, it was shown that in Saccharomyces cerevisiae it is converted to L-proline by the enzyme P5C reductase [PMID 6997271]. The L-proline that is formed is then catabolized to L-glutamate by the normal L-proline degradation pathway (see L-proline degradation).

Since P5C is also an intermediate in the L-proline degradation pathway, it occurs twice in the path from L-arginine to L-glutamate. Thus P5C can be converted to either L-glutamate (by the enzyme Δ1-pyrroline-5-carboxylate dehydrogenase) or to L-proline by P5C reductase [PMID 6997271]. Futile cycling between L-proline and P5C is prevented by subcellular compartmentalization - while Δ1-pyrroline-5-carboxylate dehydrogenase is a mitochondrial enzyme, P5C reductase is located in the cytoplasm [PMID 7009582].

The first two enzyme in this pathway, arginase and ornithine aminotransferase, are inducible by L-arginine. pyrroline-5-carboxylate reductase is constitutive, and the last two enzymes ( proline dehydrogenase and Δ1-pyrroline-5-carboxylate dehydrogenase) are inducible by L-proline.

There has also been a report that the cyanobacterium Synechocystis sp. PCC 6803 utilizes the same pathway, catabolizing L-arginine into L-proline, which is eventually converted to L-glutamate [PMID 10648527]. The authors suggest that the bacteria utilize this pathway as part of the process of conversion of the cyanobacterial storage compound cyanophycin (multi-L-arginyl-poly-L-aspartate) into L-glutamine, a preferred nitrogen source.
